# Sulfur metabolism - Mycolicibacterium smegmatis MC2 155
KEGG pathway msm00920
Organism: Mycolicibacterium smegmatis MC2 155 (Prokaryotes > Bacteria > Actinomycetota > Mycolicibacterium)
The steps and any description are KEGG's general ones. This genome's genes are matched to them by orthology.
Class: Metabolism > Energy metabolism

Assimilatory sulfate reduction, sulfate => H2S (module M00176, complete in this genome):
Step 1: Sulfate <=> Adenylyl sulfate. ATP + Sulfate <=> Diphosphate + Adenylyl sulfate (R00529, EC 2.7.7.4). Catalysed by bifunctional enzyme CysN/CysC: cysNC (MSMEG_4978); sulfate adenylyltransferase subunit 2: cysD (MSMEG_4979).
Step 2: Adenylyl sulfate => 3'-Phosphoadenylyl sulfate. ATP + Adenylyl sulfate <=> ADP + 3'-Phosphoadenylyl sulfate (R00509, EC 2.7.1.25). Catalysed by bifunctional enzyme CysN/CysC: cysNC.
Step 3: 3'-Phosphoadenylyl sulfate => Sulfite. Reaction R02021. No gene is listed for this step.
Step 4: Sulfite <=> Hydrogen sulfide. Reaction R00858 or R00859. No gene is listed for this step.

Further reactions:
L-Serine => O-Acetyl-L-serine. L-Serine + Acetyl-CoA <=> O-Acetyl-L-serine + CoA (R00586, EC 2.3.1.30). Catalysed by serine O-acetyltransferase: cysE (MSMEG_5947).
O-Succinyl-L-homoserine + Hydrogen sulfide => Succinate + L-Homocysteine. O-Succinyl-L-homoserine + Hydrogen sulfide <=> L-Homocysteine + Succinate (R01288, EC 2.5.1.-). Catalysed by O-succinylhomoserine sulfhydrylase: metZ (MSMEG_0769).
Alkanesulfonate => Sulfite. Alkanesulfonate + Reduced FMN + Oxygen <=> Aldehyde + FMN + Sulfite + H2O (R07210, EC 1.14.14.5). Catalysed by FMN reductase: MSMEG_2800.
Methanesulfonic acid => Sulfite. Methanesulfonic acid + Reduced FMN + Oxygen <=> FMN + Sulfite + H2O + Formaldehyde (R10206, EC 1.14.14.34, 1.14.14.5). Catalysed by FMN reductase: MSMEG_2800.

Other genes on the map:
MSMEG_0113
MSMEG_0114
MSMEG_0116
MSMEG_0549
MSMEG_0550
MSMEG_0551
MSMEG_1232
MSMEG_1234
MSMEG_1651
MSMEG_1809
MSMEG_2094
MSMEG_2099
MSMEG_2630
MSMEG_2651
MSMEG_3238
MSMEG_3850
MSMEG_3852
MSMEG_3853
MSMEG_3854
MSMEG_4103
MSMEG_4190
MSMEG_4527
MSMEG_4528
cysA (MSMEG_4530): sulfate/thiosulfate transport system ATP-binding protein [K02045; EC 7.3.2.3]
cysW (MSMEG_4531): sulfate/thiosulfate transport system permease protein [K02047]
cysT (MSMEG_4532): sulfate/thiosulfate transport system permease protein [K02046]
MSMEG_4533
MSMEG_4539
MSMEG_4586
MSMEG_4587
MSMEG_4588
MSMEG_4977
MSMEG_5265
MSMEG_5519
MSMEG_5529
MSMEG_5530
MSMEG_5531
MSMEG_5789
MSMEG_6772

Modules complete in this genome:
Cysteine biosynthesis, serine => cysteine (M00021)
Assimilatory sulfate reduction, sulfate => H2S (M00176)
